A KEGG organism pathway
Organism: Idiomarina sp. X4 (Prokaryotes > Bacteria > other Gammaproteobacteria > Idiomarina)
Projected from a reference pathway through KEGG orthologs, so not all of it need apply to this organism.

Interactions and regulation (reference wiring, genes placed by orthology)
  Orthophosphate is linked to the complex of CWC33_08110 [pstB] + pstA + CWC33_08100 [pstC] + CWC33_08095 [pstS] (relation type not given).
  Sodium cation is linked to the complex of CWC33_03280 [natA] + CWC33_03275 [natB] (relation type not given).
  Fe3+ is linked to the complex of CWC33_01570 [afuC] + CWC33_01565 [afuB] + CWC33_01560 [afuA] (relation type not given).
  Molybdate is linked to the complex of modC + modB + modA (relation type not given).
  Lipoprotein is linked to the complex of lolD + CWC33_10670 [lolC_E_F]/CWC33_10680 [lolC_E_F] (relation type not given).
  Lipopolysaccharide is linked to the complex of lptB + CWC33_08800 [lptG] + lptF (relation type not given).
  Heme is linked to the complex of CWC33_01805 [ccmA] + ccmB + CWC33_01795 [ccmC] (relation type not given).
  Phospholipid is linked to the complex of CWC33_03685 [mlaF] + CWC33_03680 [mlaE] + CWC33_03670 [mlaC] + mlaD + CWC33_03665 [mlaB] (relation type not given).

Genes
  modA (CWC33_04815): molybdate ABC transporter substrate-binding protein [K02020]
  modB (CWC33_04810): molybdate ABC transporter permease subunit [K02018]
  modC (CWC33_04805): molybdenum ABC transporter ATP-binding protein [K02017; EC 7.3.2.5]
  CWC33_01560: Fe(3+) ABC transporter substrate-binding protein [K02012]
  CWC33_01565: iron ABC transporter permease [K02011]
  CWC33_01570: iron ABC transporter ATP-binding protein [K02010; EC 7.2.2.7]
  CWC33_03670: organic solvent ABC transporter [K07323]
  mlaD (CWC33_03675): outer membrane lipid asymmetry maintenance protein MlaD [K02067]
  CWC33_03680: ABC transporter permease [K02066]
  CWC33_03665: sulfate transporter [K07122]
  CWC33_03685: phospholipid ABC transporter ATP-binding protein MlaF [K02065]
  CWC33_08095: phosphate-binding protein [K02040]
  CWC33_08100: phosphate ABC transporter permease [K02037]
  pstA (CWC33_08105): phosphate ABC transporter, permease protein PstA [K02038]
  CWC33_08110: phosphate ABC transporter ATP-binding protein [K02036; EC 7.3.2.1]
  CWC33_12585: ABC transporter substrate-binding protein [K19226]
  CWC33_12590: ABC transporter permease [K19227]
  CWC33_12595: peptide ABC transporter permease [K19228]
  CWC33_12600: peptide ABC transporter ATP-binding protein [K19229]
  CWC33_12605: peptide ABC transporter ATP-binding protein [K19230]
  CWC33_03275: ABC transporter permease [K09696]
  CWC33_03280: ABC transporter [K09697; EC 7.2.2.4]
  CWC33_10670: lipoprotein-releasing system transmembrane subunit, LolC/LolE family [K09808]
  CWC33_10680: lipoprotein-releasing system transmembrane subunit, LolC/LolE family [K09808]
  lolD (CWC33_10675): lipoprotein-releasing system ATP-binding protein LolD [K09810; EC 7.6.2.-]
  CWC33_01795: heme ABC transporter permease [K02195]
  ccmB (CWC33_01800): heme exporter protein CcmB [K02194]
  CWC33_01805: heme ABC transporter ATP-binding protein CcmA [K02193; EC 7.6.2.5]
  lptF (CWC33_08795): LPS export ABC transporter permease LptF [K07091]
  CWC33_08800: lipopolysaccharide ABC transporter permease LptG [K11720]
  lptB (CWC33_03715): LPS export ABC transporter ATP-binding protein [K06861; EC 7.5.2.5]
  CWC33_04490: cell division protein FtsX [K09811]
  ftsE (CWC33_04495): cell division ATP-binding protein FtsE [K09812]
  msbA (CWC33_10695): lipid A export permease/ATP-binding protein MsbA [K11085; EC 7.5.2.6]
  CWC33_06610: multidrug ABC transporter ATP-binding protein [K18893]

Name of this pathway: ABC transporters - Idiomarina sp. X4
KEGG pathway idi02010
Class: Environmental Information Processing > Membrane transport
